Estrogen biosynthesis in Crocodylus porosus

Class: Steroid biosynthesis. Proteins placed by automatic annotation (unreviewed entries).

Member: 17beta-estradiol 17-dehydrogenase (EC 1.1.1.62). Genes: HSD17B1 (A0A7M4DXJ8)
  17beta-estradiol + NADP(+) = estrone + NADPH + H(+) [RHEA:24616]
  17beta-estradiol + NAD(+) = estrone + NADH + H(+) [RHEA:24612]
